A KEGG organism pathway
Organism: Candidatus Vallotiella hemipterorum (Prokaryotes > Bacteria > Betaproteobacteria > Vallotiella)
Derived from the reference map by orthology, which does not show that the pathway is active here.

[Reaction sequence 1]
(1) L-Aspartate => 4-Phospho-L-aspartate. ATP + L-Aspartate <=> ADP + 4-Phospho-L-aspartate (R00480, EC 2.7.2.4). Catalysed by aspartate kinase: MYVALT_F_02650.
(2) 4-Phospho-L-aspartate => L-Aspartate 4-semialdehyde. L-Aspartate 4-semialdehyde + Orthophosphate + NADP+ <=> 4-Phospho-L-aspartate + NADPH + H+ (R02291, EC 1.2.1.11). Catalysed by aspartate-semialdehyde dehydrogenase: asd (MYVALT_F_02090).
(3) L-Aspartate 4-semialdehyde => (2S,4S)-4-Hydroxy-2,3,4,5-tetrahydrodipicolinate. L-Aspartate 4-semialdehyde + Pyruvate <=> (2S,4S)-4-Hydroxy-2,3,4,5-tetrahydrodipicolinate + H2O (R10147, EC 4.3.3.7). Catalysed by 4-hydroxy-tetrahydrodipicolinate synthase: dapA (MYVALT_F_02540).
(4) (2S,4S)-4-Hydroxy-2,3,4,5-tetrahydrodipicolinate => 2,3,4,5-Tetrahydrodipicolinate. 2,3,4,5-Tetrahydrodipicolinate + NAD+ + H2O <=> (2S,4S)-4-Hydroxy-2,3,4,5-tetrahydrodipicolinate + NADH + H+ (R04198, EC 1.17.1.8). Catalysed by 4-hydroxy-tetrahydrodipicolinate reductase: dapB (MYVALT_F_00500). Alternatively: 2,3,4,5-Tetrahydrodipicolinate + NADP+ + H2O <=> (2S,4S)-4-Hydroxy-2,3,4,5-tetrahydrodipicolinate + NADPH + H+ (R04199, EC 1.17.1.8). Catalysed by 4-hydroxy-tetrahydrodipicolinate reductase: dapB.
(5) 2,3,4,5-Tetrahydrodipicolinate => N-Succinyl-2-L-amino-6-oxoheptanedioate. Succinyl-CoA + 2,3,4,5-Tetrahydrodipicolinate + H2O <=> CoA + N-Succinyl-2-L-amino-6-oxoheptanedioate (R04365, EC 2.3.1.117). Catalysed by 2,3,4,5-tetrahydropyridine-2,6-dicarboxylate N-succinyltransferase: dapD (MYVALT_F_03220).
(6) N-Succinyl-2-L-amino-6-oxoheptanedioate <=> N-Succinyl-LL-2,6-diaminoheptanedioate. N-Succinyl-LL-2,6-diaminoheptanedioate + 2-Oxoglutarate <=> N-Succinyl-2-L-amino-6-oxoheptanedioate + L-Glutamate (R04475, EC 2.6.1.17). Catalysed by N-succinyldiaminopimelate aminotransferase: MYVALT_F_03210.
(7) N-Succinyl-LL-2,6-diaminoheptanedioate => LL-2,6-Diaminoheptanedioate. N-Succinyl-LL-2,6-diaminoheptanedioate + H2O <=> Succinate + LL-2,6-Diaminoheptanedioate (R02734, EC 3.5.1.18). Catalysed by succinyl-diaminopimelate desuccinylase: dapE (MYVALT_F_03230).
(8) LL-2,6-Diaminoheptanedioate <=> meso-2,6-Diaminoheptanedioate (R02735, EC 5.1.1.7). Catalysed by diaminopimelate epimerase: dapF (MYVALT_G_00610).
(9) meso-2,6-Diaminoheptanedioate => L-Lysine. meso-2,6-Diaminoheptanedioate <=> L-Lysine + CO2 (R00451, EC 4.1.1.20). Catalysed by diaminopimelate decarboxylase: lysA (MYVALT_E_00320).

[Further reactions]
  meso-2,6-Diaminoheptanedioate => UDP-N-acetylmuramoyl-L-alanyl-gamma-D-glutamyl-meso-2,6-diaminopimelate. ATP + UDP-N-acetylmuramoyl-L-alanyl-D-glutamate + meso-2,6-Diaminoheptanedioate <=> ADP + Orthophosphate + UDP-N-acetylmuramoyl-L-alanyl-gamma-D-glutamyl-meso-2,6-diaminopimelate (R02788, EC 6.3.2.13). Catalysed by UDP-N-acetylmuramoyl-L-alanyl-D-glutamate--2,6-diaminopimelate ligase: murE (MYVALT_F_00030).
  UDP-N-acetylmuramoyl-L-alanyl-gamma-D-glutamyl-meso-2,6-diaminopimelate => UDP-N-acetylmuramoyl-L-alanyl-D-glutamyl-6-carboxy-L-lysyl-D-alanyl-D-alanine. ATP + UDP-N-acetylmuramoyl-L-alanyl-gamma-D-glutamyl-meso-2,6-diaminopimelate + D-Alanyl-D-alanine <=> ADP + Orthophosphate + UDP-N-acetylmuramoyl-L-alanyl-D-glutamyl-6-carboxy-L-lysyl-D-alanyl-D-alanine (R04617, EC 6.3.2.10). Catalysed by UDP-N-acetylmuramoyl-tripeptide--D-alanyl-D-alanine ligase: murF (MYVALT_F_00040).
  L-Homoserine <=> L-Aspartate 4-semialdehyde. L-Homoserine + NAD+ <=> L-Aspartate 4-semialdehyde + NADH + H+ (R01773, EC 1.1.1.3). Catalysed by homoserine dehydrogenase: hom (MYVALT_F_03440).
  L-Homoserine <=> L-Aspartate 4-semialdehyde. L-Homoserine + NADP+ <=> L-Aspartate 4-semialdehyde + NADPH + H+ (R01775, EC 1.1.1.3). Catalysed by homoserine dehydrogenase: hom.

[Compounds on the reference map, across all species]
Acetyl-CoA; 2-Oxoglutarate; L-Lysine; L-Aspartate; L-Homoserine; 2-Oxoadipate; L-Aspartate 4-semialdehyde; N6-(L-1,3-Dicarboxypropyl)-L-lysine; LL-2,6-Diaminoheptanedioate; meso-2,6-Diaminoheptanedioate; L-2-Aminoadipate; (R)-2-Hydroxybutane-1,2,4-tricarboxylate; 4-Phospho-L-aspartate; L-2-Amino-6-oxoheptanedioate; 2,3,4,5-Tetrahydrodipicolinate; (Z)-But-1-ene-1,2,4-tricarboxylate; L-2-Aminoadipate 6-semialdehyde; N6-Acetyl-LL-2,6-diaminoheptanedioate; N-Succinyl-LL-2,6-diaminoheptanedioate; N-Succinyl-2-L-amino-6-oxoheptanedioate; UDP-N-acetylmuramoyl-L-alanyl-gamma-D-glutamyl-meso-2,6-diaminopimelate; UDP-N-acetylmuramoyl-L-alanyl-D-glutamyl-6-carboxy-L-lysyl-D-alanyl-D-alanine; alpha-Aminoadipoyl-S-acyl enzyme; N-Acetyl-L-2-amino-6-oxopimelate; L-2-Aminoadipate adenylate; Homoisocitrate; L-Pyrrolysine; LysW-gamma-L-alpha-aminoadipate; LysW-gamma-L-alpha-aminoadipyl 6-phosphate; LysW-gamma-L-alpha-aminoadipate 6-semialdehyde; LysW-gamma-L-lysine; (2S,4S)-4-Hydroxy-2,3,4,5-tetrahydrodipicolinate; (2R,3R)-3-Methylornithine; (2R,3R)-3-Methylornithinyl-N6-lysine; (2R,3R)-3-Methylglutamyl-5-semialdehyde-N6-lysine

The pathway described above: Lysine biosynthesis - Candidatus Vallotiella hemipterorum
KEGG pathway vtr00300
Class: Metabolism > Amino acid metabolism

[Modules complete in this genome]
  Lysine biosynthesis, succinyl-DAP pathway, aspartate => lysine (M00016)

[Related pathways]
  Glycolysis / Gluconeogenesis; Citrate cycle (TCA cycle); Alanine, aspartate and glutamate metabolism; Glycine, serine and threonine metabolism; Lysine degradation; Peptidoglycan biosynthesis; Pyruvate metabolism
